Phospholipid metabolism in Leptospira ellinghausenii

Class: Lipid metabolism. Proteins placed by automatic annotation (unreviewed entries).

Member: acyl phosphate:glycerol-3-phosphate acyltransferase (EC 2.3.1.275). Genes: plsY (LPTSP2_03310, A0A2P2D8V5)
  an acyl phosphate + sn-glycerol 3-phosphate = a 1-acyl-sn-glycero-3-phosphate + phosphate [RHEA:34075]
Member: phosphate acyltransferase (EC 2.3.1.274). Genes: plsX (LPTSP2_14880, A0A2P2DC34)
  a fatty acyl-[ACP] + phosphate = an acyl phosphate + holo-[ACP] [RHEA:42292]
